Pyridoxal 5'-phosphate salvage in Trichophyton violaceum

Class: Cofactor metabolism. Proteins placed by automatic annotation (unreviewed entries).

Other members. Genes: A7D00_2513 (A0A178FJL6)
